Pathway: Fluorobenzoate degradation - Brevundimonas intermedia
KEGG pathway bir00364
Organism: Brevundimonas intermedia (Prokaryotes > Bacteria > Alphaproteobacteria > Brevundimonas)
Derived from the reference map by orthology, which does not show that the pathway is active here.
Only part of this genome's gene assignments is listed here.
Class: Metabolism > Xenobiotics biodegradation and metabolism

Reactions:
* 5-Fluoromuconolactone => 2-Maleylacetate. 5-Fluoromuconolactone + H2O <=> 2-Maleylacetate + Hydrofluoric acid (R08120, EC 3.1.1.45). Catalysed by carboxymethylenebutenolidase: ACETKC_16885.
* 4-Fluoromuconolactone => 2-Maleylacetate. 4-Fluoromuconolactone + H2O <=> 2-Maleylacetate + Hydrofluoric acid (R08121, EC 3.1.1.45). Catalysed by carboxymethylenebutenolidase: ACETKC_16885.
